Pathway: Terpenoid backbone biosynthesis - Idiomarina piscisalsi
KEGG pathway ipi00900
Organism: Idiomarina piscisalsi (Prokaryotes > Bacteria > other Gammaproteobacteria > Idiomarina)
Projected from a reference pathway through KEGG orthologs, so not all of it need apply to this organism.
Class: Metabolism > Metabolism of terpenoids and polyketides

C5 isoprenoid biosynthesis, non-mevalonate pathway (module M00096, partly present)
(1) D-Glyceraldehyde 3-phosphate + Pyruvate <=> 1-Deoxy-D-xylulose 5-phosphate. Pyruvate + D-Glyceraldehyde 3-phosphate <=> 1-Deoxy-D-xylulose 5-phosphate + CO2 (R05636, EC 2.2.1.7). Catalysed by 1-deoxy-D-xylulose-5-phosphate synthase: CEW91_02465.
(2) 1-Deoxy-D-xylulose 5-phosphate => 2-C-Methyl-D-erythritol 4-phosphate. 2-C-Methyl-D-erythritol 4-phosphate + NADP+ <=> 1-Deoxy-D-xylulose 5-phosphate + NADPH + H+ (R05688, EC 1.1.1.267). Catalysed by 1-deoxy-D-xylulose-5-phosphate reductoisomerase: CEW91_07535.
(3) 2-C-Methyl-D-erythritol 4-phosphate => 4-(Cytidine 5'-diphospho)-2-C-methyl-D-erythritol. 2-C-Methyl-D-erythritol 4-phosphate + CTP <=> 4-(Cytidine 5'-diphospho)-2-C-methyl-D-erythritol + Diphosphate (R05633, EC 2.7.7.60). Catalysed by 2-C-methyl-D-erythritol 4-phosphate cytidylyltransferase: CEW91_07220.
(4) 4-(Cytidine 5'-diphospho)-2-C-methyl-D-erythritol => 2-Phospho-4-(cytidine 5'-diphospho)-2-C-methyl-D-erythritol. 4-(Cytidine 5'-diphospho)-2-C-methyl-D-erythritol + ATP <=> 2-Phospho-4-(cytidine 5'-diphospho)-2-C-methyl-D-erythritol + ADP (R05634, EC 2.7.1.148). Catalysed by 4-diphosphocytidyl-2-C-methyl-D-erythritol kinase: CEW91_07980.
(5) 2-Phospho-4-(cytidine 5'-diphospho)-2-C-methyl-D-erythritol => 2-C-Methyl-D-erythritol 2,4-cyclodiphosphate. 2-Phospho-4-(cytidine 5'-diphospho)-2-C-methyl-D-erythritol <=> 2-C-Methyl-D-erythritol 2,4-cyclodiphosphate + CMP (R05637, EC 4.6.1.12). Catalysed by 2-C-methyl-D-erythritol 2,4-cyclodiphosphate synthase: CEW91_07215.
(6) 2-C-Methyl-D-erythritol 2,4-cyclodiphosphate => 1-Hydroxy-2-methyl-2-butenyl 4-diphosphate. 2-C-Methyl-D-erythritol 2,4-cyclodiphosphate + 2 Reduced ferredoxin <=> 1-Hydroxy-2-methyl-2-butenyl 4-diphosphate + H2O + 2 Oxidized ferredoxin (R08689, EC 1.17.7.1). Catalysed by (E)-4-hydroxy-3-methylbut-2-enyl-diphosphate synthase: CEW91_02870. Alternatively: 1-Hydroxy-2-methyl-2-butenyl 4-diphosphate + H2O + Oxidized flavodoxin <=> 2-C-Methyl-D-erythritol 2,4-cyclodiphosphate + Reduced flavodoxin (R10859, EC 1.17.7.3). Catalysed by (E)-4-hydroxy-3-methylbut-2-enyl-diphosphate synthase: CEW91_02870.
(7) 1-Hydroxy-2-methyl-2-butenyl 4-diphosphate => Isopentenyl diphosphate. 1-Hydroxy-2-methyl-2-butenyl 4-diphosphate + 2 Reduced ferredoxin + 2 H+ <=> Isopentenyl diphosphate + 2 Oxidized ferredoxin + H2O (R05884, EC 1.17.7.4). Catalysed by 4-hydroxy-3-methylbut-2-en-1-yl diphosphate reductase: CEW91_09030.
(8) Isopentenyl diphosphate <=> Dimethylallyl diphosphate. Reaction R01123. No gene is listed for this step.

C10-C20 isoprenoid biosynthesis, bacteria (module M00364, partly present)
(1) Dimethylallyl diphosphate + Isopentenyl diphosphate => Geranyl diphosphate. Dimethylallyl diphosphate + Isopentenyl diphosphate <=> Diphosphate + Geranyl diphosphate (R01658, EC 2.5.1.1). Catalysed by farnesyl diphosphate synthase: CEW91_02470.
(2) Geranyl diphosphate + Isopentenyl diphosphate => trans,trans-Farnesyl diphosphate. Geranyl diphosphate + Isopentenyl diphosphate <=> Diphosphate + trans,trans-Farnesyl diphosphate (R02003, EC 2.5.1.10). Catalysed by farnesyl diphosphate synthase: CEW91_02470.
(3) trans,trans-Farnesyl diphosphate + Isopentenyl diphosphate => Geranylgeranyl diphosphate. Reaction R02061. No gene is listed for this step.

Further reactions
* Acetyl-CoA <=> Acetoacetyl-CoA. 2 Acetyl-CoA <=> CoA + Acetoacetyl-CoA (R00238, EC 2.3.1.9). Catalysed by acetyl-CoA C-acetyltransferase: CEW91_07705.
* trans-Anhydromevalonate 5-phosphate => Isopentenyl phosphate. trans-Anhydromevalonate 5-phosphate <=> Isopentenyl phosphate + CO2 (R12895, EC 4.1.1.126). Catalysed by flavin prenyltransferase: CEW91_01825.
* 1-Hydroxy-2-methyl-2-butenyl 4-diphosphate => Dimethylallyl diphosphate. Dimethylallyl diphosphate + 2 Oxidized ferredoxin + H2O <=> 1-Hydroxy-2-methyl-2-butenyl 4-diphosphate + 2 Reduced ferredoxin + 2 H+ (R08210, EC 1.17.7.4). Catalysed by 4-hydroxy-3-methylbut-2-en-1-yl diphosphate reductase: CEW91_09030.
* trans,trans-Farnesyl diphosphate => di-trans,poly-cis-Undecaprenyl diphosphate. trans,trans-Farnesyl diphosphate + 8 Isopentenyl diphosphate <=> di-trans,poly-cis-Undecaprenyl diphosphate + 8 Diphosphate (R06447, EC 2.5.1.31). Catalysed by undecaprenyl diphosphate synthase: CEW91_07545.
* trans,trans-Farnesyl diphosphate => all-trans-Octaprenyl diphosphate. trans,trans-Farnesyl diphosphate + 5 Isopentenyl diphosphate <=> all-trans-Octaprenyl diphosphate + 5 Diphosphate (R09248, EC 2.5.1.90). Catalysed by octaprenyl-diphosphate synthase: CEW91_10230.
